# Lipid metabolism > fatty acid biosynthesis > citrate shuttle > MPC pyruvate carrier complex

Organism: Chenopodium quinoa
Source: MapMan bin assignment (PLAZA 5.0)

Lipid metabolism > fatty acid biosynthesis > citrate shuttle > MPC pyruvate carrier complex > component MPC1 (2):
- AUR62012771
- LOC110731278 (mitochondrial pyruvate carrier 1-like)

Lipid metabolism > fatty acid biosynthesis > citrate shuttle > MPC pyruvate carrier complex > component MPC2 (1):
LOC110731267

Identifier: 5.1.1.5
Parent bin: Lipid metabolism > fatty acid biosynthesis > citrate shuttle
Child terms with annotated genes: Lipid metabolism > fatty acid biosynthesis > citrate shuttle > MPC pyruvate carrier complex > component MPC1 (2); Lipid metabolism > fatty acid biosynthesis > citrate shuttle > MPC pyruvate carrier complex > component MPC2 (1)
